Organism: Peptoniphilus faecalis. Proteins placed by automatic annotation (unreviewed entries).

Other members. Genes: efp (HKO22_03465, A0ACD6B049)

Pathway: polypeptide chain elongation (protein biosynthesis) in Peptoniphilus faecalis.
